A KEGG organism pathway
Organism: Serratia nematodiphila (Prokaryotes > Bacteria > Enterobacteria > Serratia)
The steps and any description are KEGG's general ones. This genome's genes are matched to them by orthology.

[Reactions]
Urea => Urea-1-carboxylate. ATP + Urea + HCO3- <=> ADP + Orthophosphate + Urea-1-carboxylate (R00774, EC 6.3.4.6). Catalysed by urea/guanidine carboxylase: uca (NLX84_06985).
Urea-1-carboxylate => CO2. Urea-1-carboxylate + H2O <=> 2 CO2 + 2 Ammonia (R00005, EC 3.5.1.54). Catalysed by allophanate hydrolase: atzF (NLX84_06980).
ATP + Guanidine + HCO3- <=> ADP + Orthophosphate + Carboxyguanidine (R13626, EC 6.3.4.26). Catalysed by urea/guanidine carboxylase: uca.

The pathway described above: Atrazine degradation - Serratia nematodiphila
KEGG pathway snem00791
Class: Metabolism > Xenobiotics biodegradation and metabolism
